Organism: Utricularia gibba
Source: MapMan bin assignment (PLAZA 5.0)

Regulatory protein (1):
unitig_0.g1178

MapMan bin: External stimuli response > multi-stress
Identifier: 26.12
Parent bin: External stimuli response
Child terms with annotated genes: External stimuli response > multi-stress > regulatory protein (TSPO) (1)
